Arginine and proline metabolism in Bacteroides vulgatus PC510
Subsystem of AGORA2 Bacteroides vulgatus PC510, a genome-scale metabolic model of Bacteroides vulgatus PC510, version 2.01. It holds 33 reactions and 44 genes.

1. 1-Pyrroline-4-hydroxy-2-carboxylate aminohydrolase (decyclizing), EC 3.5.4.22
   1-Pyrroline-4-hydroxy-2-carboxylate + Water + proton <=> 2,5-Dioxopentanoate + Ammonium  (cytosol)
   Genes: CUU_RS06230

2. 5-Aminopentanoate:lipoate oxidoreductase (cyclizing), EC 1.4.1.12, 1.21.4.1
   5-Aminopentanoate + Lipoate <=> dihydrolipoate + proton + D-proline  (cytosol)
   Genes: WP_005838684.1

3. 5-deoxyadenosine nuclosidase
   5-Deoxyadenosine + Water => 5-deoxyribose + Adenine  (cytosol)

4. N-acetylornithine carbamoyltransferase, EC 2.1.3.9
   N(2)-acetyl-L-ornithine + Carbamoyl phosphate => N-Acetyl-L-citrulline + hydrogenphosphate  (cytosol)
   Genes: CUU_RS02835 or WP_011964721.1 or WP_005842354.1 or WP_005846186.1

5. acetylornithine transaminase, EC 2.6.1.11
   N(2)-acetyl-L-ornithine + 2-Oxoglutarate <=> 2-acetamido-5-oxopentanoate + L-glutamate  (cytosol)
   Genes: 702446.3.1079_7.peg

6. 2,5-Diaminopentanoate:2-oxoglutarate aminotransferase
   2-Oxoglutarate + Ornithine <=> 5-amino-2-oxopentanoic acid + L-glutamate  (cytosol)
   Genes: WP_005839635.1

7. glutamate 5-kinase, EC 2.7.2.11
   ATP + L-glutamate => ADP + L-Glutamate 5-phosphate  (cytosol)
   Genes: 702446.3.3343.peg

8. Glutamate-5-semialdehyde dehydrogenase, reversible, EC 1.2.1.41
   L-Glutamate 5-phosphate + proton + Nicotinamide adenine dinucleotide phosphate - reduced <=> L-Glutamate 5-semialdehyde + Nicotinamide adenine dinucleotide phosphate + hydrogenphosphate  (cytosol)
   Genes: 702446.3.3342.peg

9. ornithine transacetylase, EC 2.3.1.35
   N(2)-acetyl-L-ornithine + L-glutamate <=> N-acetyl-L-glutamate(2-) + Ornithine  (cytosol)
   Genes: 702446.3.3099_17.peg

10. acetylglutamate kinase, EC 2.7.2.8
   N-acetyl-L-glutamate(2-) + ATP => N-acetyl-L-gamma-glutamyl phosphate(3-) + ADP  (cytosol)
   Genes: (WP_005838817.1 or CUU_RS18080) or (WP_005838817.1 or CUU_RS18080)

11. L-Arginine:glycine amidinotransferase
   4-Aminobutanoate + L-arginine <=> 4-Guanidinobutanoate + Ornithine  (cytosol)
   Genes: CUU_RS11715 or WP_005842067.1

12. ornithine transaminase, EC 2.6.1.13
   2-Oxoglutarate + Ornithine => L-Glutamate 5-semialdehyde + L-glutamate  (cytosol)
   Genes: CUU_RS03140

13. Adenosylmethionine Decarboxylase, EC 4.1.1.50
   S-Adenosyl-L-methionine + proton => S-Adenosylmethioninamine + Carbon dioxide  (cytosol)

14. amidase, EC 3.5.1.4
   4-Guanidinobutanamide + Water => 4-Guanidinobutanoate + Ammonium  (cytosol)
   Genes: CUU_RS08410 or CUU_RS03005

15. amidase, EC 3.5.1.4
   Water + 2-Phenylacetamide => Ammonium + phenylacetate  (cytosol)
   Genes: CUU_RS08410 or CUU_RS03005

16. amidase, EC 3.5.1.4
   Acetamide + Water => Acetate + Ammonium  (cytosol)
   Genes: CUU_RS03005 or CUU_RS08410

17. amidase, EC 3.5.1.4
   Acrylamide + Water => acrylate + Ammonium  (cytosol)
   Genes: CUU_RS08410 or CUU_RS03005

18. arginine decarboxylase, EC 4.1.1.19
   L-arginine + proton => agmatinium(2+) + Carbon dioxide  (cytosol)
   Genes: CUU_RS18085 or WP_005838815.1 or WP_005840643.1

19. Agmantine deiminase, EC 3.5.3.12
   agmatinium(2+) + Water => N-Carbamoylputrescine + Ammonium  (cytosol)
   Genes: CUU_RS08405 or WP_032938812.1

20. Creatinine iminohydrolase
   creatinine + Water + proton <=> N-Methylhydantoin + Ammonium  (cytosol)
   Genes: CUU_RS12030

21. L-Erythro-4-Hydroxyglutamate:2-Oxoglutarate Aminotransferase, EC 2.6.1.1
   2-Oxoglutarate + erythro-4-hydroxy-L-glutamate(1-) => 4-hydroxy-2-oxoglutarate(2-) + L-glutamate  (cytosol)
   Genes: WP_005851630.1 or CUU_RS02990 or CUU_RS12735 or WP_005841907.1 or CUU_RS12025 or CUU_RS06335 or CUU_RS10645

22. 2-dehydro-3-deoxy-phosphogluconate aldolase, EC 4.1.2.14
   4-hydroxy-2-oxoglutarate(2-) <=> glyoxylate + Pyruvate  (cytosol)
   Genes: (CUU_RS01885 and CUU_RS01885) or CUU_RS01885

23. gamma-glutamyl-gamma aminobutyric acid dehydrogenase, EC 1.2.1.-
   gamma-glutamyl-gamma-butyraldehyde + Water + Nicotinamide adenine dinucleotide phosphate <=> gamma-glutamyl-gamma aminobutyric acid + 2 proton + Nicotinamide adenine dinucleotide phosphate - reduced  (cytosol)
   Genes: CUU_RS08185 or WP_005843608.1

24. Gamma-glutamyl-gamma aminobutyric acid dehydrogenase, NAD, EC 1.2.1.-
   gamma-glutamyl-gamma-butyraldehyde + Water + Nicotinamide adenine dinucleotide <=> gamma-glutamyl-gamma aminobutyric acid + 2 proton + Nicotinamide adenine dinucleotide - reduced  (cytosol)
   Genes: CUU_RS08185 or WP_005843608.1

25. Glutathionylspermidine synthetase, EC 6.3.1.8
   ATP + Reduced glutathione + Spermidine => ADP + Glutathionylspermidine + proton + hydrogenphosphate  (cytosol)
   Genes: WP_005845947.1

26. S-Adenosyl-L-methionine:[myelin-basic-protein]-arginine N-omega methyltransferase
   S-Adenosyl-L-methionine + [Myeline basic protein] L-arginine <=> S-Adenosyl-L-homocysteine + proton + [Myeline basic protein] N(omega)-methyl-L-arginine  (cytosol)
   Genes: WP_005847467.1 or WP_005840314.1

27. methylthioadenosine nucleosidase, EC 3.2.2.16
   5-Methylthioadenosine + Water => 5-Methylthio-D-ribose + Adenine  (cytosol)
   Genes: CUU_RS06375 and (CUU_RS06375 or WP_005844442.1)

28. L-ProlineNADP+ 5-oxidoreductase, EC 1.5.1.2
   Nicotinamide adenine dinucleotide phosphate + L-proline <=> 1-Pyrroline-5-carboxylate + 2 proton + Nicotinamide adenine dinucleotide phosphate - reduced  (cytosol)
   Genes: CUU_RS13595 or WP_005841046.1

29. L-ProlineNAD+ 5-Oxidoreductase, EC 1.5.1.2, 1.5.99.8
   Nicotinamide adenine dinucleotide + L-proline => 1-Pyrroline-5-carboxylate + 2 proton + Nicotinamide adenine dinucleotide - reduced  (cytosol)
   Genes: CUU_RS13595 or WP_005841046.1

30. Proline Dehydrogenase, EC 1.5.-.-, 1.5.99.8
   Flavin adenine dinucleotide oxidized + L-proline => 1-Pyrroline-5-carboxylate + Flavin adenine dinucleotide reduced + proton  (cytosol)
   Genes: CUU_RS17090

31. Proline dehydrogenase (trans-4-Hydroxy-L-proline), EC 1.5.99.8
   trans-4-hydroxy-L-proline + Flavin adenine dinucleotide oxidized <=> L-1-Pyrroline-3-hydroxy-5-carboxylate + Flavin adenine dinucleotide reduced + proton  (cytosol)
   Genes: CUU_RS17090

32. Spermidine:putrescine 4-aminobutyltransferase
   Putrescine + Spermidine <=> trimethylenediaminium + Homospermidine  (cytosol)
   Genes: WP_005843805.1 or WP_005844924.1

33. urease, EC 3.5.1.5
   Water + 2 proton + Urea => Carbon dioxide + 2 Ammonium  (cytosol)
   Genes: CUU_RS08410

Genes: CUU_RS06230, WP_005838684.1, WP_005838817.1, CUU_RS18080, CUU_RS02835, WP_011964721.1, WP_005842354.1, WP_005846186.1, 702446.3.1079_7.peg, CUU_RS08405, WP_032938812.1, CUU_RS08410, CUU_RS03005, CUU_RS11715, WP_005842067.1, CUU_RS18085, WP_005838815.1, WP_005840643.1, CUU_RS12030, WP_005839635.1, CUU_RS01885, WP_005851630.1, CUU_RS02990, CUU_RS12735, WP_005841907.1, CUU_RS12025, CUU_RS06335, CUU_RS10645, 702446.3.3342.peg, CUU_RS08185, WP_005843608.1, 702446.3.3343.peg, WP_005845947.1, WP_005847467.1, WP_005840314.1, CUU_RS06375, WP_005844442.1, CUU_RS03140, 702446.3.3099_17.peg, CUU_RS13595, WP_005841046.1, CUU_RS17090, WP_005843805.1, WP_005844924.1